Organism: Neolewinella marina. Proteins placed by automatic annotation (unreviewed entries).

Sub-pathway: protoheme from protoporphyrin-IX
Step 1 of 1: protoporphyrin ferrochelatase (EC 4.98.1.1); coproporphyrin ferrochelatase (EC 4.99.1.9). Genes: hemH (CGL56_07210, A0A2G0CH03)
  heme b + 2 H(+) = protoporphyrin IX + Fe(2+) [RHEA:22584]
  Fe-coproporphyrin III + 2 H(+) = coproporphyrin III + Fe(2+) [RHEA:49572]

Pathway: protoheme biosynthesis (porphyrin-containing compound metabolism) in Neolewinella marina.
